O-Antigen repeat unit biosynthesis - Thermanaerosceptrum fracticalcis
KEGG pathway tfr00542
Organism: Thermanaerosceptrum fracticalcis (Prokaryotes > Bacteria > Clostridia > Thermanaerosceptrum)
Derived from the reference map by orthology, which does not show that the pathway is active here.
Class: Metabolism > Glycan biosynthesis and metabolism

Genes
- BR63_12100: undecaprenyl/decaprenyl-phosphate alpha-N-acetylglucosaminyl 1-phosphate transferase [K02851; EC 2.7.8.33, 2.7.8.35]
